Biosynthesis of secondary metabolites in Komagataella pastoris (genes given as their S. cerevisiae orthologs) (part 1 of 6)
Subsystem of ecModel_batch (Yeast-Species-GEMs, ec_Komagataella_pastoris_GEM), a genome-scale metabolic model of Komagataella pastoris (genes given as their S. cerevisiae orthologs). It holds 870 reactions and 230 genes.

- H2O + oxygen + dopamine → ammonium + hydrogen peroxide + 3,4-dihydroxyphenylacetaldehyde in the cytoplasm. "4-(2-Aminoethyl)-1,2-benzenediol:oxygen oxidoreductase(deaminating)(flavin-containing)" (EC 1.4.3.21, 1.4.3.4, 1.4.9.2, 1.4.99.4), encoded by PAS_chr4_0621 or PAS_chr1-4_0442.
- D-erythrose 4-phosphate + H2O + phosphoenolpyruvate → pmet_r_0020 in the mitochondrion. 2-deoxy-D-arabino-heptulosonate 7-phosphate synthetase (arm), encoded by ARO3 [YDR035W] or ARO4 [YBR249C].
- pmet_r_0020 [mitochondrion] + 2.2769e-06 prot_P14843 [cytoplasm] → 7-phospho-2-dehydro-3-deoxy-D-arabino-heptonic acid [mitochondrion] + phosphate [mitochondrion]. 2-deoxy-D-arabino-heptulosonate 7-phosphate synthetase (No1), encoded by ARO3 [YDR035W].
- pmet_r_0020 [mitochondrion] + 2.2769e-06 prot_P32449 [cytoplasm] → 7-phospho-2-dehydro-3-deoxy-D-arabino-heptonic acid [mitochondrion] + phosphate [mitochondrion]. 2-deoxy-D-arabino-heptulosonate 7-phosphate synthetase (No2), encoded by ARO4 [YBR249C].
- 2-hexaprenyl-6-methoxyphenol [mitochondrion] + oxygen [mitochondrion] + 3.5476e-09 prot_O13525 [cytoplasm] + 3.5476e-09 prot_P27680 [cytoplasm] + 3.5476e-09 prot_P27697 [cytoplasm] + 3.5476e-09 prot_P41735 [cytoplasm] + 3.5476e-09 prot_P49017 [cytoplasm] + 3.5476e-09 prot_P53318 [cytoplasm] + 3.5476e-09 prot_Q05779 [cytoplasm] → 2-hexaprenyl-6-methoxy-1,4-benzoquinone [mitochondrion] + H2O [mitochondrion]. 2-hexaprenyl-6-methoxyphenol monooxygenase (No1), encoded by COQ4 [YDR204W] and COQ8 [YGL119W] and COQ6 [YGR255C] and COQ9 [YLR201C] and COQ5 [YML110C] and COQ3 [YOL096C] and CAT5 [YOR125C].
- 2-hexaprenyl-6-methoxy-1,4-benzoquinone [mitochondrion] + S-adenosyl-L-methionine [mitochondrion] + 1.3623e-06 prot_O13525 [cytoplasm] + 1.3623e-06 prot_P27680 [cytoplasm] + 1.3623e-06 prot_P27697 [cytoplasm] + 1.3623e-06 prot_P41735 [cytoplasm] + 1.3623e-06 prot_P49017 [cytoplasm] + 1.3623e-06 prot_P53318 [cytoplasm] + 1.3623e-06 prot_Q05779 [cytoplasm] → 2-hexaprenyl-6-methoxy-3-methyl-1,4-benzoquinone [mitochondrion] + H+ [mitochondrion] + S-adenosyl-L-homocysteine [mitochondrion]. 2-hexaprenyl-6-methoxy-1,4-benzoquinone methyltransferase (No1), encoded by COQ4 [YDR204W] and COQ8 [YGL119W] and COQ6 [YGR255C] and COQ9 [YLR201C] and COQ5 [YML110C] and COQ3 [YOL096C] and CAT5 [YOR125C].
- 2-hexaprenyl-6-methoxy-3-methyl-1,4-benzoquinone [mitochondrion] + H+ [mitochondrion] + NADH [mitochondrion] + oxygen [mitochondrion] + 1.4029e-07 prot_O13525 [cytoplasm] + 1.4029e-07 prot_P27680 [cytoplasm] + 1.4029e-07 prot_P27697 [cytoplasm] + 1.4029e-07 prot_P41735 [cytoplasm] + 1.4029e-07 prot_P49017 [cytoplasm] + 1.4029e-07 prot_P53318 [cytoplasm] + 1.4029e-07 prot_Q05779 [cytoplasm] → 2-hexaprenyl-5-hydroxy-6-methoxy-3-methyl-1,4-benzoquinone [mitochondrion] + H2O [mitochondrion] + NAD [mitochondrion]. quinone oxidoreductase (No1), encoded by COQ4 [YDR204W] and COQ8 [YGL119W] and COQ6 [YGR255C] and COQ9 [YLR201C] and COQ5 [YML110C] and COQ3 [YOL096C] and CAT5 [YOR125C].
- 2-hexaprenyl-5-hydroxy-6-methoxy-3-methyl-1,4-benzoquinone [mitochondrion] + H+ [mitochondrion] + S-adenosyl-L-methionine [mitochondrion] + 1.3623e-06 prot_O13525 [cytoplasm] + 1.3623e-06 prot_P27680 [cytoplasm] + 1.3623e-06 prot_P27697 [cytoplasm] + 1.3623e-06 prot_P41735 [cytoplasm] + 1.3623e-06 prot_P49017 [cytoplasm] + 1.3623e-06 prot_P53318 [cytoplasm] + 1.3623e-06 prot_Q05779 [cytoplasm] → S-adenosyl-L-homocysteine [mitochondrion] + ubiquinol-6 [mitochondrion]. hexaprenyldihydroxybenzoate methyltransferase (No1), encoded by COQ4 [YDR204W] and COQ8 [YGL119W] and COQ6 [YGR255C] and COQ9 [YLR201C] and COQ5 [YML110C] and COQ3 [YOL096C] and CAT5 [YOR125C].
- (2S)-2-isopropyl-3-oxosuccinate [mitochondrion] + H+ [mitochondrion] + 2.2474e-07 prot_P38891 [cytoplasm] → 4-methyl-2-oxopentanoate [mitochondrion] + CO2 [mitochondrion]. 2-oxo-4-methyl-3-carboxypentanoate decarboxylation (No1), encoded by BAT1 [YHR208W].
- 4-methyl-2-oxopentanoate [mitochondrion] + L-glutamate [mitochondrion] + 2.584e-07 prot_P38891 [cytoplasm] → 2-oxoglutarate [mitochondrion] + L-leucine [mitochondrion]. leucine transaminase (reversible) (No1), encoded by BAT1 [YHR208W].
- 2-oxoglutarate [mitochondrion] + L-isoleucine [mitochondrion] + 2.584e-07 prot_P38891 [cytoplasm] → (S)-3-methyl-2-oxopentanoate [mitochondrion] + L-glutamate [mitochondrion]. isoleucine transaminase (No1), encoded by BAT1 [YHR208W].
- (S)-3-methyl-2-oxopentanoate [mitochondrion] + L-glutamate [mitochondrion] + 2.584e-07 prot_P38891 [cytoplasm] → 2-oxoglutarate [mitochondrion] + L-isoleucine [mitochondrion]. isoleucine transaminase (reversible) (No1), encoded by BAT1 [YHR208W].
- 2-oxoglutarate [mitochondrion] + erythro-4-hydroxy-L-glutamic acid [mitochondrion] + 8.6266e-07 prot_Q01802 [cytoplasm] → 4-hydroxy-2-oxoglutarate [mitochondrion] + L-glutamate [mitochondrion]. L-erythro-4-hydroxyglutamate:2-oxoglutarate aminotransferase (No1), encoded by AAT1 [YKL106W].
- 2-acetamido-5-oxopentanoate [mitochondrion] + L-glutamate [mitochondrion] + 0.00017921 prot_P18544 [cytoplasm] → 2-oxoglutarate [mitochondrion] + N(2)-acetyl-L-ornithine [mitochondrion]. acteylornithine transaminase (No1), encoded by ARG8 [YOL140W].
- 2-oxoglutarate [mitochondrion] + L-leucine [mitochondrion] + 3.0933e-07 prot_P38891 [cytoplasm] → 4-methyl-2-oxopentanoate [mitochondrion] + L-glutamate [mitochondrion]. leucine transaminase (No1), encoded by BAT1 [YHR208W].
- L-glutamate [mitochondrion] + oxaloacetate [mitochondrion] + 4.1459e-07 prot_Q01802 [cytoplasm] → 2-oxoglutarate [mitochondrion] + L-aspartate [mitochondrion]. aspartate transaminase (No1), encoded by AAT1 [YKL106W].
- 2-oxoglutarate [mitochondrion] + H+ [mitochondrion] + lipoamide [mitochondrion] + 4.2801e-07 prot_P09624 [cytoplasm] + 4.2801e-07 prot_P19262 [cytoplasm] + 4.2801e-07 prot_P20967 [cytoplasm] → CO2 [mitochondrion] + S(8)-succinyldihydrolipoamide [mitochondrion]. oxoglutarate dehydrogenase (lipoamide) (No1), encoded by KGD2 [YDR148C] and LPD1 [YFL018C] and KGD1 [YIL125W].
- CoA [mitochondrion] + S(8)-succinyldihydrolipoamide [mitochondrion] + 3.0899e-07 prot_P09624 [cytoplasm] + 3.0899e-07 prot_P19262 [cytoplasm] + 3.0899e-07 prot_P20967 [cytoplasm] → dihydrolipoamide [mitochondrion] + succinyl-CoA [mitochondrion]. oxoglutarate dehydrogenase (dihydrolipoamide S-succinyltransferase) (No1), encoded by KGD2 [YDR148C] and LPD1 [YFL018C] and KGD1 [YIL125W].
- dihydrolipoamide [mitochondrion] + NAD [mitochondrion] + 3.0899e-07 prot_P09624 [cytoplasm] + 3.0899e-07 prot_P19262 [cytoplasm] + 3.0899e-07 prot_P20967 [cytoplasm] → H+ [mitochondrion] + lipoamide [mitochondrion] + NADH [mitochondrion]. glycine-cleavage complex (lipoamide) (No1), encoded by KGD2 [YDR148C] and LPD1 [YFL018C] and KGD1 [YIL125W].
- H+ [mitochondrion] + L-glycine [mitochondrion] + succinyl-CoA [mitochondrion] + 0.00042215 prot_P09950 [cytoplasm] → 5-aminolevulinate [mitochondrion] + CO2 [mitochondrion] + CoA [mitochondrion]. 5-aminolevulinate synthase (No1), encoded by HEM1 [YDR232W].
- ADP [mitochondrion] + phosphate [mitochondrion] + succinyl-CoA [mitochondrion] + 1.382e-06 prot_P53312 [cytoplasm] + 1.382e-06 prot_P53598 [cytoplasm] → ATP [mitochondrion] + CoA [mitochondrion] + succinate [mitochondrion]. succinate-CoA ligase (ADP-forming) (No1), encoded by LSC2 [YGR244C] and LSC1 [YOR142W].
- succinate [mitochondrion] + ubiquinone-6 [mitochondrion] + 1.0684e-06 prot_P21801 [cytoplasm] + 1.0684e-06 prot_P33421 [cytoplasm] + 1.0684e-06 prot_P37298 [cytoplasm] + 1.0684e-06 prot_Q00711 [cytoplasm] → fumarate [mitochondrion] + ubiquinol-6 [mitochondrion]. succinate dehydrogenase (ubiquinone-6) (No1), encoded by SDH4 [YDR178W] and SDH1 [YKL148C] and SDH3 [YKL141W] and SDH2 [YLL041C].
- fumarate [mitochondrion] + H2O [mitochondrion] + 2.4155e-07 prot_P08417 [cytoplasm] → (S)-malate [mitochondrion]. fumarase (No1), encoded by FUM1 [YPL262W].
- (S)-malate [mitochondrion] + NAD [mitochondrion] + 2.4345e-07 prot_P17505 [cytoplasm] → H+ [mitochondrion] + NADH [mitochondrion] + oxaloacetate [mitochondrion]. malate dehydrogenase (No1), encoded by MDH1 [YKL085W].
- acetyl-CoA [mitochondrion] + H2O [mitochondrion] + oxaloacetate [mitochondrion] + 1.6633e-06 prot_P00890 [cytoplasm] → citrate [mitochondrion] + CoA [mitochondrion] + H+ [mitochondrion]. citrate synthase (No1), encoded by CIT1 [YNR001C].
- citrate [mitochondrion] + 5.2411e-05 prot_P39533 [cytoplasm] → cis-aconitate [mitochondrion] + H2O [mitochondrion]. citrate to cis-aconitate(3-) (No1), encoded by ACO2 [YJL200C].
- cis-aconitate [mitochondrion] + H2O [mitochondrion] + 5.3419e-05 prot_P39533 [cytoplasm] → isocitrate [mitochondrion]. cis-aconitate(3-) to isocitrate (No1), encoded by ACO2 [YJL200C].
- isocitrate [mitochondrion] + NAD [mitochondrion] + 9.2593e-06 prot_P28241 [cytoplasm] + 9.2593e-06 prot_P28834 [cytoplasm] → 2-oxoglutarate [mitochondrion] + CO2 [mitochondrion] + NADH [mitochondrion]. isocitrate dehydrogenase (NAD+) (No1), encoded by IDH1 [YNL037C] and IDH2 [YOR136W].
- 2-oxoglutarate [mitochondrion] + L-valine [mitochondrion] + 2.2474e-07 prot_P38891 [cytoplasm] → 3-methyl-2-oxobutanoate [mitochondrion] + L-glutamate [mitochondrion]. valine transaminase, mitochondiral (No1), encoded by BAT1 [YHR208W].
- 3-methyl-2-oxobutanoate [mitochondrion] + acetyl-CoA [mitochondrion] + H2O [mitochondrion] + 6.1728e-07 prot_P06208 [cytoplasm] → 2-isopropylmalate [mitochondrion] + CoA [mitochondrion] + H+ [mitochondrion]. 2-isopropylmalate synthase (No1), encoded by LEU4 [YNL104C].
- 3-methyl-2-oxobutanoate [mitochondrion] + 5,10-methylenetetrahydrofolate [mitochondrion] + H2O [mitochondrion] + 0.00035476 prot_P38122 [cytoplasm] → 2-dehydropantoate [mitochondrion] + THF [mitochondrion]. 3-methyl-2-oxobutanoate hydroxymethyltransferase (No1), encoded by ECM31 [YBR176W].
- L-serine [mitochondrion] + THF [mitochondrion] + 4.3403e-07 prot_P37292 [cytoplasm] → 5,10-methylenetetrahydrofolate [mitochondrion] + H2O [mitochondrion] + L-glycine [mitochondrion]. glycine hydroxymethyltransferase (No1), encoded by SHM1 [YBR263W].
- 5,10-methylenetetrahydrofolate [mitochondrion] + H2O [mitochondrion] + L-glycine [mitochondrion] + 4.3403e-07 prot_P37292 [cytoplasm] → L-serine [mitochondrion] + THF [mitochondrion]. glycine hydroxymethyltransferase (reversible) (No1), encoded by SHM1 [YBR263W].
- 3-methyl-2-oxobutanoate [mitochondrion] + L-glutamate [mitochondrion] + 2.584e-07 prot_P38891 [cytoplasm] → 2-oxoglutarate [mitochondrion] + L-valine [mitochondrion]. valine transaminase, mitochondiral (reversible) (No1), encoded by BAT1 [YHR208W].
- ATP [mitochondrion] + L-glutamate [mitochondrion] + tRNA(Glu) [mitochondrion] + 0.00012626 prot_P48525 [cytoplasm] → AMP [mitochondrion] + diphosphate [mitochondrion] + Glu-tRNA(Glu) [mitochondrion]. glutamyl-tRNA synthetase (No1), encoded by MSE1 [YOL033W].
- acetyl-CoA + L-glutamate → pmet_r_0761 in the mitochondrion. N-acteylglutamate synthase (arm), encoded by ARG2 [YJL071W] or ARG7 [YMR062C].
- pmet_r_0761 [mitochondrion] + 0.0012626 prot_P40360 [cytoplasm] → CoA [mitochondrion] + H+ [mitochondrion] + N-acetyl-L-glutamate [mitochondrion]. N-acteylglutamate synthase (No1), encoded by ARG2 [YJL071W].
- ATP [mitochondrion] + N-acetyl-L-glutamate [mitochondrion] + 1.4815e-06 prot_Q01217 [cytoplasm] → ADP [mitochondrion] + N-acetyl-L-gamma-glutamyl phosphate [mitochondrion]. acetylglutamate kinase (No1), encoded by ARG56 [YER069W].
- H+ [mitochondrion] + N-acetyl-L-gamma-glutamyl phosphate [mitochondrion] + NADPH [mitochondrion] + 1.4815e-06 prot_Q01217 [cytoplasm] → 2-acetamido-5-oxopentanoate [mitochondrion] + NADP(+) [mitochondrion] + phosphate [mitochondrion]. N-acetyl-g-glutamyl-phosphate reductase (No1), encoded by ARG56 [YER069W].
- acetaldehyde [mitochondrion] + H2O [mitochondrion] + NADP(+) [mitochondrion] + 7.7375e-06 prot_P40047 [cytoplasm] → acetate [mitochondrion] + 2 H+ [mitochondrion] + NADPH [mitochondrion]. aldehyde dehydrogenase (acetylaldehyde, NADP) (No1), encoded by ALD5 [YER073W].
- acetate [mitochondrion] + ATP [mitochondrion] + CoA [mitochondrion] + 2.9551e-08 prot_Q01574 [cytoplasm] → acetyl-CoA [mitochondrion] + AMP [mitochondrion] + diphosphate [mitochondrion]. acetyl-CoA synthetase (No1), encoded by ACS1 [YAL054C].
- 2 acetyl-CoA [mitochondrion] + 0.00026455 prot_P41338 [cytoplasm] → acetoacetyl-CoA [mitochondrion] + CoA [mitochondrion]. acetyl-CoA C-acetyltransferase (No1), encoded by ERG10 [YPL028W].
- acetoacetyl-CoA [mitochondrion] + acetyl-CoA [mitochondrion] + H2O [mitochondrion] + 6.0386e-05 prot_P54839 [cytoplasm] → 3-hydroxy-3-methylglutaryl-CoA [mitochondrion] + CoA [mitochondrion] + H+ [mitochondrion]. hydroxymethylglutaryl CoA synthase (No1), encoded by ERG13 [YML126C].
- acetoacetyl-CoA [mitochondrion] + CoA [mitochondrion] + 5.5556e-11 prot_P41338 [cytoplasm] → 2 acetyl-CoA [mitochondrion]. acetyl-CoA C-acetyltransferase (reversible) (No1), encoded by ERG10 [YPL028W].
- acetyl-CoA [mitochondrion] + ATP [mitochondrion] + bicarbonate [mitochondrion] + 9.2285e-06 prot_Q00955 [cytoplasm] → ADP [mitochondrion] + H+ [mitochondrion] + malonyl-CoA [mitochondrion] + phosphate [mitochondrion]. acetyl-Coa carboxylase (No1), encoded by ACC1 [YNR016C].
- H2O [mitochondrion] + indol-3-ylacetaldehyde [mitochondrion] + NADP(+) [mitochondrion] + 5.2411e-06 prot_P40047 [cytoplasm] → 2 H+ [mitochondrion] + indole-3-acetate [mitochondrion] + NADPH [mitochondrion]. aldehyde dehydrogenase (indole-3-acetaldehyde, NADP) (No1), encoded by ALD5 [YER073W].
- isocitrate [mitochondrion] + NADP(+) [mitochondrion] + 1.0893e-06 prot_P21954 [cytoplasm] → 2-oxoglutarate [mitochondrion] + CO2 [mitochondrion] + NADPH [mitochondrion]. isocitrate dehydrogenase (No1), encoded by IDP1 [YDL066W].
- CoA + H+ + N-acetyl-L-glutamate → pmet_r_0761_REV in the mitochondrion. N-acteylglutamate synthase (reversible) (arm), encoded by ARG2 [YJL071W] or ARG7 [YMR062C].
- 0.00035613 prot_P40360 [cytoplasm] + pmet_r_0761_REV [mitochondrion] → acetyl-CoA [mitochondrion] + L-glutamate [mitochondrion]. N-acteylglutamate synthase (reversible) (No1), encoded by ARG2 [YJL071W].
- L-glutamate [mitochondrion] + N(2)-acetyl-L-ornithine [mitochondrion] + 0.0012626 prot_Q04728 [cytoplasm] → N-acetyl-L-glutamate [mitochondrion] + ornithine [mitochondrion]. ornithine transacetylase (No1), encoded by ARG7 [YMR062C].
- 0.00035613 prot_Q04728 [cytoplasm] + pmet_r_0761_REV [mitochondrion] → acetyl-CoA [mitochondrion] + L-glutamate [mitochondrion]. N-acteylglutamate synthase (reversible) (No2), encoded by ARG7 [YMR062C].
- pmet_r_0761 [mitochondrion] + 0.0012626 prot_Q04728 [cytoplasm] → CoA [mitochondrion] + H+ [mitochondrion] + N-acetyl-L-glutamate [mitochondrion]. N-acteylglutamate synthase (No2), encoded by ARG7 [YMR062C].
- isocitrate [mitochondrion] + 0.00025253 prot_P39533 [cytoplasm] → cis-aconitate [mitochondrion] + H2O [mitochondrion]. cis-aconitate(3-) to isocitrate (reversible) (No1), encoded by ACO2 [YJL200C].
- cis-aconitate [mitochondrion] + H2O [mitochondrion] + 5.3419e-05 prot_P39533 [cytoplasm] → citrate [mitochondrion]. citrate to cis-aconitate(3-) (reversible) (No1), encoded by ACO2 [YJL200C].
- H+ [mitochondrion] + NADH [mitochondrion] + oxaloacetate [mitochondrion] + 2.2844e-09 prot_P17505 [cytoplasm] → (S)-malate [mitochondrion] + NAD [mitochondrion]. malate dehydrogenase (reversible) (No1), encoded by MDH1 [YKL085W].
- (S)-malate [mitochondrion] + 6.0386e-07 prot_P08417 [cytoplasm] → fumarate [mitochondrion] + H2O [mitochondrion]. fumarase (reversible) (No1), encoded by FUM1 [YPL262W].
- fumarate [mitochondrion] + ubiquinol-6 [mitochondrion] + 3.4897e-06 prot_P21801 [cytoplasm] + 3.4897e-06 prot_P33421 [cytoplasm] + 3.4897e-06 prot_P37298 [cytoplasm] + 3.4897e-06 prot_Q00711 [cytoplasm] → succinate [mitochondrion] + ubiquinone-6 [mitochondrion]. succinate dehydrogenase (ubiquinone-6) (reversible) (No1), encoded by SDH4 [YDR178W] and SDH1 [YKL148C] and SDH3 [YKL141W] and SDH2 [YLL041C].
- 4-(phosphonooxy)-L-threonine + H2O + 6.8083e-08 prot_P16120 → 4-hydroxy-L-threonine + phosphate in the cytoplasm. 4-hydroxy-L-threonine synthase (No1), encoded by THR4 [YCR053W].
- H+ + 2 pyruvate → pmet_r_0097 in the mitochondrion. acetolactate synthase (arm), encoded by (ILV6 [YCL009C] and ILV2 [YMR108W]) or ILV2 [YMR108W].
- 4.5914e-06 prot_P07342 [cytoplasm] + 4.5914e-06 prot_P25605 [cytoplasm] + pmet_r_0097 [mitochondrion] → 2-acetyllactic acid [mitochondrion] + CO2 [mitochondrion]. acetolactate synthase (No1), encoded by ILV6 [YCL009C] and ILV2 [YMR108W].
- 2-acetyllactic acid [mitochondrion] + H+ [mitochondrion] + NADPH [mitochondrion] + 0.00028345 prot_P06168 [cytoplasm] → (R)-2,3-dihydroxy-3-methylbutanoate [mitochondrion] + NADP(+) [mitochondrion]. acetohydroxy acid isomeroreductase (No1), encoded by ILV5 [YLR355C].
- (R)-2,3-dihydroxy-3-methylbutanoate [mitochondrion] + 3.6646e-06 prot_P39522 [cytoplasm] → 3-methyl-2-oxobutanoate [mitochondrion] + H2O [mitochondrion]. dihydroxy-acid dehydratase (2,3-dihydroxy-3-methylbutanoate) (No1), encoded by ILV3 [YJR016C].
- 4.5914e-06 prot_P07342 [cytoplasm] + pmet_r_0097 [mitochondrion] → 2-acetyllactic acid [mitochondrion] + CO2 [mitochondrion]. acetolactate synthase (No2), encoded by ILV2 [YMR108W].
- 3-oxooctadecanoyl-CoA [peroxisome] + CoA [peroxisome] + 1.8769e-05 prot_P27796 [cytoplasm] → acetyl-CoA [peroxisome] + palmitoyl-CoA [peroxisome]. acetyl-CoA C-acyltransferase (palmitoyl-CoA) (No1), encoded by POT1 [YIL160C].
- acetyl-CoA [peroxisome] + H2O [peroxisome] + oxaloacetate [peroxisome] + 1.6633e-06 prot_P00890 [cytoplasm] → citrate [peroxisome] + CoA [peroxisome] + H+ [peroxisome]. citrate synthase, peroxisomal (No1), encoded by CIT1 [YNR001C].
- acetyl-CoA [peroxisome] + glyoxylate [peroxisome] + H2O [peroxisome] + 1.7253e-06 prot_P30952 [cytoplasm] → (S)-malate [peroxisome] + CoA [peroxisome] + H+ [peroxisome]. malate synthase (No1), encoded by MLS1 [YNL117W].
- oxygen [peroxisome] + palmitoyl-CoA [peroxisome] + 3.5613e-06 prot_P13711 [cytoplasm] → hexadec-2-enoyl-CoA [peroxisome] + hydrogen peroxide [peroxisome]. acyl-CoA oxidase (hexadecanoyl-CoA) (No1), encoded by POX1 [YGL205W].
- H2O [peroxisome] + palmitoyl-CoA [peroxisome] + 1.8155e-06 prot_P41903 [cytoplasm] → CoA [peroxisome] + H+ [peroxisome] + palmitate [peroxisome]. peroxisomal acyl-CoA thioesterase (No1), encoded by TES1 [YJR019C].
- 3-oxohexacosanoyl-CoA [peroxisome] + CoA [peroxisome] + 1.8769e-05 prot_P27796 [cytoplasm] → acetyl-CoA [peroxisome] + tetracosanoyl-CoA [peroxisome]. acetyl-CoA C-acyltransferase (tetracosanoyl-CoA) (No1), encoded by POT1 [YIL160C].
- oxygen [peroxisome] + tetracosanoyl-CoA [peroxisome] + 3.5613e-06 prot_P13711 [cytoplasm] → hydrogen peroxide [peroxisome] + trans-tetracos-2-enoyl-CoA [peroxisome]. acyl-CoA oxidase (tetracosanoyl-CoA) (No1), encoded by POX1 [YGL205W].
- 3-oxopalmitoyl-CoA [peroxisome] + CoA [peroxisome] + 1.8769e-05 prot_P27796 [cytoplasm] → acetyl-CoA [peroxisome] + myristoyl-CoA [peroxisome]. acetyl-CoA C-acyltransferase (myristoyl-CoA) (No1), encoded by POT1 [YIL160C].
- myristoyl-CoA [peroxisome] + oxygen [peroxisome] + 3.5613e-06 prot_P13711 [cytoplasm] → hydrogen peroxide [peroxisome] + trans-tetradec-2-enoyl-CoA [peroxisome]. acyl-CoA oxidase (tetradecanoyl-CoA) (No1), encoded by POX1 [YGL205W].
- H2O [peroxisome] + myristoyl-CoA [peroxisome] + 1.5179e-06 prot_P41903 [cytoplasm] → CoA [peroxisome] + H+ [peroxisome] + myristate [peroxisome]. peroxisomal acyl-CoA thioesterase (No1), encoded by TES1 [YJR019C].
- 3-oxotetradecanoyl-CoA [peroxisome] + CoA [peroxisome] + 1.8769e-05 prot_P27796 [cytoplasm] → acetyl-CoA [peroxisome] + lauroyl-CoA [peroxisome]. acetyl-CoA C-acyltransferase (lauroyl-CoA) (No1), encoded by POT1 [YIL160C].
- lauroyl-CoA [peroxisome] + oxygen [peroxisome] + 3.5613e-06 prot_P13711 [cytoplasm] → hydrogen peroxide [peroxisome] + trans-dodec-2-enoyl-CoA [peroxisome]. acyl-CoA oxidase (dodecanoyl-CoA) (No1), encoded by POX1 [YGL205W].
- H2O [peroxisome] + lauroyl-CoA [peroxisome] + 2.7421e-05 prot_P41903 [cytoplasm] → CoA [peroxisome] + H+ [peroxisome] + laurate [peroxisome]. peroxisomal acyl-CoA thioesterase (No1), encoded by TES1 [YJR019C].
- 3-oxodecanoyl-CoA [peroxisome] + CoA [peroxisome] + 1.8769e-05 prot_P27796 [cytoplasm] → acetyl-CoA [peroxisome] + octanoyl-CoA [peroxisome]. acetyl-CoA C-acyltransferase (octanoyl-CoA) (No1), encoded by POT1 [YIL160C].
- H2O [peroxisome] + octanoyl-CoA [peroxisome] + 1.747e-06 prot_P41903 [cytoplasm] → CoA [peroxisome] + H+ [peroxisome] + octanoate [peroxisome]. peroxisomal acyl-CoA thioesterase (No1), encoded by TES1 [YJR019C].
- octanoyl-CoA [peroxisome] + oxygen [peroxisome] + 8.0051e-05 prot_P13711 [cytoplasm] → hydrogen peroxide [peroxisome] + trans-oct-2-enoyl-CoA [peroxisome]. acyl-CoA oxidase (octanoyl-CoA) (No1), encoded by POX1 [YGL205W].
- 3-oxolauroyl-CoA [peroxisome] + CoA [peroxisome] + 1.8769e-05 prot_P27796 [cytoplasm] → acetyl-CoA [peroxisome] + decanoyl-CoA [peroxisome]. acetyl-CoA C-acyltransferase (decanoyl-CoA) (No1), encoded by POT1 [YIL160C].
- decanoyl-CoA [peroxisome] + oxygen [peroxisome] + 0.00018155 prot_P13711 [cytoplasm] → hydrogen peroxide [peroxisome] + trans-dec-2-enoyl-CoA [peroxisome]. acyl-CoA oxidase (decanoyl-CoA) (No1), encoded by POX1 [YGL205W].
- decanoyl-CoA [peroxisome] + H2O [peroxisome] + 2.0425e-06 prot_P41903 [cytoplasm] → CoA [peroxisome] + decanoate [peroxisome] + H+ [peroxisome]. peroxisomal acyl-CoA thioesterase (No1), encoded by TES1 [YJR019C].
- acetate [nucleus] + ATP [nucleus] + CoA [nucleus] + 2.9551e-08 prot_Q01574 [cytoplasm] → acetyl-CoA [nucleus] + AMP [nucleus] + diphosphate [nucleus]. acetyl-CoA synthetase nuclear (No1), encoded by ACS1 [YAL054C].
- hexacosanoyl-CoA [peroxisome] + oxygen [peroxisome] + 3.5613e-06 prot_P13711 [cytoplasm] → hydrogen peroxide [peroxisome] + trans-hexacos-2-enoyl-CoA [peroxisome]. acyl-CoA oxidase (hexacosanoyl-CoA) (No1), encoded by POX1 [YGL205W].
- AMP + H+ + H2O + 1.8412e-08 prot_P15274 → ammonium + IMP in the cytoplasm. adenosine monophosphate deaminase (No1), encoded by AMD1 [YML035C].
- H2O + IMP + NAD + 5.2411e-05 prot_P50094 → H+ + NADH + xanthosine-5-phosphate in the cytoplasm. IMP dehydrogenase (No1), encoded by IMD4 [YML056C].
- H2O + IMP + 3.23e-05 prot_P38009 → phosphoribosyl-formamido-carboxamide in the cytoplasm. inosine monophosphate cyclohydrolase (reversible) (No1), encoded by ADE17 [YMR120C].
- phosphoribosyl-formamido-carboxamide + 3.23e-05 prot_P38009 → H2O + IMP in the cytoplasm. inosine monophosphate cyclohydrolase (No1), encoded by ADE17 [YMR120C].
- phosphoribosyl-formamido-carboxamide + THF + 3.23e-05 prot_P38009 → 10-formyl-THF + AICAR in the cytoplasm. phosphoribosylaminoimidazolecarboxamide formyltransferase (reversible) (No1), encoded by ADE17 [YMR120C].
- 10-formyl-THF + 5-phospho-ribosyl-glycineamide + 6.9444e-06 prot_P04161 → 5'-phosphoribosyl-N-formylglycineamide + H+ + THF in the cytoplasm. glycinamide ribotide transformylase (No1), encoded by ADE8 [YDR408C].
- 5'-phosphoribosyl-N-formylglycineamide + ATP + H2O + L-glutamine + 0.0055556 prot_P38972 → 5'-phosphoribosyl-N-formylglycineamidine + ADP + H+ + L-glutamate + phosphate in the cytoplasm. 5'-phosphoribosylformyl glycinamidine synthetase (No1), encoded by ADE6 [YGR061C].
- 5'-phosphoribosyl-N-formylglycineamidine + ATP + 3.9683e-05 prot_P07244 → 5'-phosphoribosyl-5-aminoimidazole + ADP + 2 H+ + phosphate in the cytoplasm. phopshoribosylaminoimidazole synthetase (No1), encoded by ADE57 [YGL234W].
- 5'-phosphoribosyl-5-aminoimidazole + ATP + CO2 + H2O + 3.6075e-06 prot_P21264 → ADP + H+ + phosphate + phosphoribosyl-carboxy-aminoimidazole in the cytoplasm. phosphoribosylaminoimidazole-carboxylase (No1), encoded by ADE2 [YOR128C].
- ATP + L-aspartate + phosphoribosyl-carboxy-aminoimidazole + 3.5879e-06 prot_P27616 → 5'-phosphoribosyl-4-(N-succinocarboxamide)-5-aminoimidazole + ADP + H+ + phosphate in the cytoplasm. phosphoribosyl amino imidazolesuccinocarbozamide synthetase (No1), encoded by ADE1 [YAR015W].
- 5'-phosphoribosyl-4-(N-succinocarboxamide)-5-aminoimidazole + 3.7037e-05 prot_Q05911 → AICAR + fumarate in the cytoplasm. adenylosuccinate lyase (AICAR) (No1), encoded by ADE13 [YLR359W].
- 10-formyl-THF + AICAR + 3.23e-05 prot_P38009 → phosphoribosyl-formamido-carboxamide + THF in the cytoplasm. phosphoribosylaminoimidazolecarboxamide formyltransferase (No1), encoded by ADE17 [YMR120C].
- L-serine + THF + 4.3403e-07 prot_P37292 → 5,10-methylenetetrahydrofolate + H2O + L-glycine in the cytoplasm. glycine hydroxymethyltransferase (No1), encoded by SHM1 [YBR263W].
- 5,10-methylenetetrahydrofolate + H2O + L-glycine + 4.3403e-07 prot_P37292 → L-serine + THF in the cytoplasm. glycine hydroxymethyltransferase (reversible) (No1), encoded by SHM1 [YBR263W].
- L-serine + (1S,2R)-1-C-(indol-3-yl)glycerol 3-phosphate → glyceraldehyde 3-phosphate + H2O + L-tryptophan in the cytoplasm. L-serine hydro-lyase [adding 1-C-(indol-3-yl)glycerol 3-phosphate;L-tryptophan and glyceraldehyde-3-phosphate-forming] (EC 4.2.1.20), encoded by PAS_chr3_0634.
- glyceraldehyde 3-phosphate + NAD + phosphate + 6.2846e-07 prot_P00358 → 1,3-bisphospho-D-glycerate + H+ + NADH in the cytoplasm. glyceraldehyde-3-phosphate dehydrogenase (No1), encoded by TDH2 [YJR009C].
- 1,3-bisphospho-D-glycerate + 8.6806e-08 prot_P00950 → 2,3-bisphospho-D-glyceric acid + H+ in the cytoplasm. diphosphoglyceromutase (No1), encoded by GPM1 [YKL152C].
- 2,3-bisphospho-D-glyceric acid + H+ + 8.6806e-08 prot_P00950 → 1,3-bisphospho-D-glycerate in the cytoplasm. diphosphoglyceromutase (reversible) (No1), encoded by GPM1 [YKL152C].
- 1,3-bisphospho-D-glycerate + ADP + 1.055e-07 prot_P00560 → 3-phosphonato-D-glycerate(3-) + ATP in the cytoplasm. phosphoglycerate kinase (No1), encoded by PGK1 [YCR012W].
- 3-phosphonato-D-glycerate(3-) → pmet_r_0893 in the cytoplasm. phosphoglycerate mutase (arm), encoded by YOR283W or GPM1 [YKL152C].
- pmet_r_0893 + 3.5162e-11 prot_Q12040 → 2-phospho-D-glyceric acid in the cytoplasm. phosphoglycerate mutase (No1), encoded by YOR283W.
- 2-phospho-D-glyceric acid + 1.2077e-06 prot_P0CX11 → H2O + phosphoenolpyruvate in the cytoplasm. enolase (No1), encoded by ERR2 [YPL281C].
- D-erythrose 4-phosphate + H2O + phosphoenolpyruvate → pmet_r_0042 in the cytoplasm. 3-deoxy-D-arabino-heptulosonate 7-phosphate synthetase (arm), encoded by ARO4 [YBR249C] or ARO3 [YDR035W].
- 2.2769e-06 prot_P32449 + pmet_r_0042 → 7-phospho-2-dehydro-3-deoxy-D-arabino-heptonic acid + phosphate in the cytoplasm. 3-deoxy-D-arabino-heptulosonate 7-phosphate synthetase (No1), encoded by ARO4 [YBR249C].
- 7-phospho-2-dehydro-3-deoxy-D-arabino-heptonic acid + 1.1111e-08 prot_P08566 → 3-dehydroquinate + phosphate in the cytoplasm. 3-dehydroquinate synthase (No1), encoded by ARO1 [YDR127W].
- 3-dehydroquinate + 8.9606e-07 prot_P08566 → 3-dehydroshikimate + H2O in the cytoplasm. 3-dehydroquinate dehydratase (No1), encoded by ARO1 [YDR127W].
- 3-dehydroshikimate + H+ + NADPH + 8.4431e-07 prot_P08566 → NADP(+) + shikimate in the cytoplasm. shikimate dehydrogenase (No1), encoded by ARO1 [YDR127W].
- acetaldehyde + H2O + NADP(+) + 7.7375e-06 prot_P40047 → acetate + 2 H+ + NADPH in the cytoplasm. aldehyde dehydrogenase (acetaldehyde, NADP) (No1), encoded by ALD5 [YER073W].
- acetate + ornithine → H2O + N(2)-acetyl-L-ornithine in the cytoplasm. N2-Acetyl-L-ornithine amidohydrolase (reversible) (EC 3.5.1.14, 3.5.1.16), encoded by PAS_chr1-1_0127.
- H2O + N(2)-acetyl-L-ornithine → acetate + ornithine in the cytoplasm. N2-Acetyl-L-ornithine amidohydrolase (EC 3.5.1.14, 3.5.1.16), encoded by PAS_chr1-1_0127.
- acetate + ATP + CoA + 2.9551e-08 prot_Q01574 → acetyl-CoA + AMP + diphosphate in the cytoplasm. acetyl-CoA synthetase (No1), encoded by ACS1 [YAL054C].
- 3-methyl-2-oxobutanoate + acetyl-CoA + H2O + 6.1728e-07 prot_P06208 → 2-isopropylmalate + CoA + H+ in the cytoplasm. 2-isopropylmalate synthase (No1), encoded by LEU4 [YNL104C].
- 2-isopropylmalate + 3.4875e-09 prot_P07264 → 2-isopropylmaleic acid + H2O in the cytoplasm. 2-isopropylmalate hydratase (reversible) (No1), encoded by LEU1 [YGL009C].
- 2-isopropylmaleic acid + H2O + 3.4875e-09 prot_P07264 → 2-isopropylmalate in the cytoplasm. 2-isopropylmalate hydratase (No1), encoded by LEU1 [YGL009C].
- 2-isopropylmaleic acid + H2O + 3.4875e-09 prot_P07264 → (2R,3S)-3-isopropylmalate in the cytoplasm. 3-isopropylmalate dehydratase (reversible) (No1), encoded by LEU1 [YGL009C].
- (2R,3S)-3-isopropylmalate + 3.4875e-09 prot_P07264 → 2-isopropylmaleic acid + H2O in the cytoplasm. 3-isopropylmalate dehydratase (No1), encoded by LEU1 [YGL009C].
- (2R,3S)-3-isopropylmalate + NAD + 6.9444e-06 prot_P04173 → (2S)-2-isopropyl-3-oxosuccinate + H+ + NADH in the cytoplasm. 3-isopropylmalate dehydrogenase (No1), encoded by LEU2 [YCL018W].
- (2S)-2-isopropyl-3-oxosuccinate + H+ + 2.2474e-07 prot_P38891 → 4-methyl-2-oxopentanoate + CO2 in the cytoplasm. 2-oxo-4-methyl-3-carboxypentanoate decarboxylation (No1), encoded by BAT1 [YHR208W].
- 4-methyl-2-oxopentanoate + H+ + 3.268e-05 prot_Q07471 → 3-methylbutanal + CO2 in the cytoplasm. 4-methyl-2-oxopentanoate decarboxylase (No1), encoded by THI3 [YDL080C].
- 3-methylbutanal + H+ + NADH → pmet_r_0179 in the cytoplasm. aldehyde dehydrogenase (isoamyl alcohol, NAD) (arm), encoded by ADH3 [YMR083W] or SFA1 [YDL168W].
- 1.6876e-07 prot_P07246 + pmet_r_0179 → isoamylol + NAD in the cytoplasm. aldehyde dehydrogenase (isoamyl alcohol, NAD) (No1), encoded by ADH3 [YMR083W].
- 1.2626e-09 prot_P32771 + pmet_r_0179 → isoamylol + NAD in the cytoplasm. aldehyde dehydrogenase (isoamyl alcohol, NAD) (No2), encoded by SFA1 [YDL168W].
- 3-methylbutanal + H+ + NADPH + 2.8993e-08 prot_P25377 → isoamylol + NADP(+) in the cytoplasm. aldehyde dehydrogenase (isoamyl alcohol, NADP) (No1), encoded by ADH7 [YCR105W].
- H2O + indol-3-ylacetaldehyde + NADP(+) + 5.2411e-06 prot_P40047 → 2 H+ + indole-3-acetate + NADPH in the cytoplasm. aldehyde dehydrogenase (indole-3-acetaldehyde, NADP) (No1), encoded by ALD5 [YER073W].
- D-glucose 6-phosphate + NADP(+) + 7.9365e-08 prot_P11412 → 6-O-phosphono-D-glucono-1,5-lactone + H+ + NADPH in the cytoplasm. glucose 6-phosphate dehydrogenase (No1), encoded by ZWF1 [YNL241C].
- 6-O-phosphono-D-glucono-1,5-lactone + H2O + 8.2268e-08 prot_P53315 → 6-phospho-D-gluconate + H+ in the cytoplasm. 6-phosphogluconolactonase (No1), encoded by SOL4 [YGR248W].
- 6-phospho-D-gluconate + NADP(+) + 3.8052e-06 prot_P53319 → CO2 + D-ribulose 5-phosphate + NADPH in the cytoplasm. phosphogluconate dehydrogenase (No1), encoded by GND2 [YGR256W].
- D-ribulose 5-phosphate + 3.9683e-05 prot_Q99258 → 2-hydroxy-3-oxobutyl phosphate + formate + H+ in the cytoplasm. 3,4-dihydroxy-2-butanone-4-phosphate synthase (No1), encoded by RIB3 [YDR487C].
- 2-hydroxy-3-oxobutyl phosphate + 5-amino-6-(D-ribitylamino)uracil + 0.003655 prot_P50861 → 6,7-dimethyl-8-(1-D-ribityl)lumazine + 2 H2O + phosphate in the cytoplasm. riboflavin synthase (No1), encoded by RIB4 [YOL143C].
- 2 6,7-dimethyl-8-(1-D-ribityl)lumazine + 0.0020807 prot_P38145 → 5-amino-6-(D-ribitylamino)uracil + riboflavin in the cytoplasm. riboflavin synthase (No1), encoded by RIB5 [YBR256C].
- D-ribulose 5-phosphate + 7.027e-09 prot_Q12189 → ribose-5-phosphate in the cytoplasm. ribose-5-phosphate isomerase (No1), encoded by RKI1 [YOR095C].
- ATP + ribose-5-phosphate → pmet_r_0916 in the cytoplasm. phosphoribosylpyrophosphate synthetase (arm), encoded by (PRS1 [YKL181W] and PRS4 [YBL068W]) or (PRS1 [YKL181W] and PRS3 [YHL011C]) or (PRS4 [YBL068W] and PRS5 [YOL061W]).
- pmet_r_0916 + 0.00042088 prot_P32895 + 0.00042088 prot_P38063 → AMP + H+ + PRPP in the cytoplasm. phosphoribosylpyrophosphate synthetase (No1), encoded by PRS1 [YKL181W] and PRS4 [YBL068W].
- anthranilate + PRPP + 6.3131e-05 prot_P07285 → diphosphate + N-(5-phospho-beta-D-ribosyl)anthranilate in the cytoplasm. anthranilate phosphoribosyltransferase (No1), encoded by TRP4 [YDR354W].
- N-(5-phospho-beta-D-ribosyl)anthranilate + 2.1368e-06 prot_P00912 → 1-(2-carboxyphenylamino)-1-deoxy-D-ribulose 5-phosphate in the cytoplasm. phosphoribosylanthranilate isomerase (No1), encoded by TRP1 [YDR007W].
- 1-(2-carboxyphenylamino)-1-deoxy-D-ribulose 5-phosphate + H+ + 2.5025e-05 prot_P00937 → 1-C-(indol-3-yl)glycerol 3-phosphate + CO2 + H2O in the cytoplasm. indole-3-glycerol-phosphate synthase (No1), encoded by TRP3 [YKL211C].
- 1-C-(indol-3-yl)glycerol 3-phosphate + L-serine + 5.7618e-06 prot_P00931 → glyceraldehyde 3-phosphate + H2O + L-tryptophan in the cytoplasm. tryptophan synthase (indoleglycerol phosphate) (No1), encoded by TRP5 [YGL026C].
- glyceraldehyde 3-phosphate + sedoheptulose 7-phosphate + 2.1368e-05 prot_P15019 → D-erythrose 4-phosphate + D-fructose 6-phosphate in the cytoplasm. transaldolase (No1), encoded by TAL1 [YLR354C].
- D-erythrose 4-phosphate + D-xylulose 5-phosphate + 2.2806e-06 prot_P33315 → D-fructose 6-phosphate + glyceraldehyde 3-phosphate in the cytoplasm. transketolase 2 (No1), encoded by TKL2 [YBR117C].
- ATP + D-fructose 6-phosphate + 7.7809e-07 prot_P16861 → ADP + D-fructose 1,6-bisphosphate + H+ in the cytoplasm. phosphofructokinase (No1), encoded by PFK1 [YGR240C].
- D-fructose 1,6-bisphosphate + H2O + 4.7322e-06 prot_P09201 → D-fructose 6-phosphate + phosphate in the cytoplasm. fructose-bisphosphatase (No1), encoded by FBP1 [YLR377C].
- D-fructose 6-phosphate + 4.2735e-07 prot_P12709 → D-glucose 6-phosphate in the cytoplasm. glucose-6-phosphate isomerase (reversible) (No1), encoded by PGI1 [YBR196C].
- D-glucose 6-phosphate + 1.0046e-07 prot_P12709 → D-fructose 6-phosphate in the cytoplasm. glucose-6-phosphate isomerase (No1), encoded by PGI1 [YBR196C].
- D-fructose 6-phosphate + 1.9701e-06 prot_P29952 → D-mannose 6-phosphate in the cytoplasm. mannose-6-phosphate isomerase (reversible) (No1), encoded by PMI40 [YER003C].
- D-mannose 6-phosphate + 1.1795e-08 prot_P29952 → D-fructose 6-phosphate in the cytoplasm. mannose-6-phosphate isomerase (No1), encoded by PMI40 [YER003C].
- D-erythrose 4-phosphate + D-fructose 6-phosphate + 1.213e-05 prot_P15019 → glyceraldehyde 3-phosphate + sedoheptulose 7-phosphate in the cytoplasm. transaldolase (reversible) (No1), encoded by TAL1 [YLR354C].
- dihydroxyacetone phosphate + glyceraldehyde 3-phosphate + 0.13889 prot_P14540 → D-fructose 1,6-bisphosphate in the cytoplasm. fructose-bisphosphate aldolase (reversible) (No1), encoded by FBA1 [YKL060C].
- D-fructose 1,6-bisphosphate + 4.3066e-06 prot_P14540 → dihydroxyacetone phosphate + glyceraldehyde 3-phosphate in the cytoplasm. fructose-bisphosphate aldolase (No1), encoded by FBA1 [YKL060C].
- dihydroxyacetone phosphate + H+ + NADH + 7.1225e-07 prot_P41911 → glycerol 3-phosphate + NAD in the cytoplasm. glycerol-3-phosphate dehydrogenase (NAD) (No1), encoded by GPD2 [YOL059W].
- dihydroxyacetone phosphate + 3.4722e-07 prot_P00942 → glyceraldehyde 3-phosphate in the cytoplasm. triose-phosphate isomerase (No1), encoded by TPI1 [YDR050C].
- glyceraldehyde 3-phosphate + sedoheptulose 7-phosphate + 2.2806e-06 prot_P33315 → D-xylulose 5-phosphate + ribose-5-phosphate in the cytoplasm. transketolase 1 (reversible) (No1), encoded by TKL2 [YBR117C].
- D-xylulose 5-phosphate + ribose-5-phosphate + 2.2806e-06 prot_P33315 → glyceraldehyde 3-phosphate + sedoheptulose 7-phosphate in the cytoplasm. transketolase 1 (No1), encoded by TKL2 [YBR117C].
- D-fructose 6-phosphate + glyceraldehyde 3-phosphate + 2.2806e-06 prot_P33315 → D-erythrose 4-phosphate + D-xylulose 5-phosphate in the cytoplasm. transketolase 2 (reversible) (No1), encoded by TKL2 [YBR117C].